Aminoacyl-tRNA synthetases in Caldichromatium japonicum No.7

Genome GCF_011290485.1 (Gammaproteobacteria); 22 of 26 orthologous groups present.

- AlaS, Alanyl-tRNA synthetase (COG0013; EC 6.1.1.7): GWK36_RS06855 (WP_166270512.1, 868 aa)
- ArgS, Arginyl-tRNA synthetase (COG0018; EC 6.1.1.19): GWK36_RS10490 (WP_166271089.1, 593 aa)
- AspS, Aspartyl-tRNA synthetase (COG0173; EC 6.1.1.12): GWK36_RS05170 (WP_166270234.1, 591 aa)
- CysS, Cysteinyl-tRNA synthetase (COG0215; EC 6.1.1.16): GWK36_RS05630 (WP_166270311.1, 462 aa)
- GatA, Asp-tRNAAsn/Glu-tRNAGln amidotransferase A subunit or related amidase (COG0154; EC 6.3.5.7): GWK36_RS01770 (WP_166269553.1, 484 aa)
- GatB, Asp-tRNAAsn/Glu-tRNAGln amidotransferase B subunit (COG0064): GWK36_RS07680 (WP_166270647.1, 477 aa)
- GatC, Asp-tRNAAsn/Glu-tRNAGln amidotransferase C subunit (COG0721): GWK36_RS01765 (WP_166269551.1, 95 aa)
- GlyS, Glycyl-tRNA synthetase beta subunit (COG0751; EC 6.1.1.14): GWK36_RS14420 (WP_166272188.1, 691 aa)
- GlyQ, Glycyl-tRNA synthetase alpha subunit (COG0752; EC 6.1.1.14): GWK36_RS14425 (WP_166272190.1, 309 aa)
- HisS, Histidyl-tRNA synthetase (COG0124; EC 6.1.1.21): GWK36_RS04850 (WP_166272467.1, 434 aa)
- IleS, Isoleucyl-tRNA synthetase (COG0060; EC 6.1.1.5): GWK36_RS03750 (WP_166270018.1, 942 aa)
- LeuS, Leucyl-tRNA synthetase (COG0495; EC 6.1.1.4): GWK36_RS05670 (WP_166270318.1, 851 aa)
- LysU, Lysyl-tRNA synthetase (class II) (COG1190; EC 6.1.1.6): GWK36_RS05425 (WP_166270274.1, 508 aa)
- MetG, Methionyl-tRNA synthetase (COG0143; EC 6.1.1.10): GWK36_RS09855 (WP_166270989.1, 682 aa)
- PheS, Phenylalanyl-tRNA synthetase alpha subunit (COG0016; EC 6.1.1.20): GWK36_RS06135 (WP_166270396.1, 343 aa)
- PheT, Phenylalanyl-tRNA synthetase beta subunit (COG0072; EC 6.1.1.20): GWK36_RS06140 (WP_166270397.1, 792 aa)
- ProS, Prolyl-tRNA synthetase (COG0442; EC 6.1.1.15): GWK36_RS09745 (WP_166270972.1, 573 aa)
- SerS, Seryl-tRNA synthetase (COG0172; EC 6.1.1.11): GWK36_RS14535 (WP_166272226.1, 424 aa)
- TrpS, Tryptophanyl-tRNA synthetase (COG0180; EC 6.1.1.2): GWK36_RS09295 (WP_166270905.1, 405 aa)
- TyrS, Tyrosyl-tRNA synthetase (COG0162; EC 6.1.1.1): GWK36_RS02795 (WP_166269876.1, 400 aa)
- ThrS, Threonyl-tRNA synthetase (COG0441; EC 6.1.1.3): GWK36_RS06115 (WP_166270392.1, 641 aa)
- ValS, Valyl-tRNA synthetase (COG0525; EC 6.1.1.9): GWK36_RS09070 (WP_166270874.1, 947 aa)
Not found in this genome: AsnS (COG0017), GRS1 (COG0423), LysS (COG1384), SepRS (COG2024)
